L-methionine biosynthesis via salvage pathway in Amphritea atlantica

Class: Amino-acid biosynthesis. Proteins placed by automatic annotation (unreviewed entries).

Sub-pathway: S-methyl-5-thio-alpha-D-ribose 1-phosphate from S-methyl-5'-thioadenosine (hydrolase route)
Step 1 of 2: adenosylhomocysteine nucleosidase (EC 3.2.2.9); methylthioadenosine nucleosidase (EC 3.2.2.16). Genes: mtnN (SAMN03080615_02613, A0A1H9IK17)
  S-methyl-5'-thioadenosine + H2O = 5-(methylsulfanyl)-D-ribose + adenine [RHEA:13617]
  5'-deoxyadenosine + H2O = 5-deoxy-D-ribose + adenine [RHEA:29859]
  S-adenosyl-L-homocysteine + H2O = S-(5-deoxy-D-ribos-5-yl)-L-homocysteine + adenine [RHEA:17805]

Sub-pathway: L-methionine from S-methyl-5-thio-alpha-D-ribose 1-phosphate
Step 1 of 6: S-methyl-5-thioribose-1-phosphate isomerase (EC 5.3.1.23). Genes: mtnA (SAMN03080615_03474, A0A1H9KFY8)
  5-(methylsulfanyl)-alpha-D-ribose 1-phosphate = 5-(methylsulfanyl)-D-ribulose 1-phosphate [RHEA:19989]
  5-deoxy-alpha-D-ribose 1-phosphate = 5-deoxy-D-ribulose 1-phosphate [RHEA:61296]
Step 2 of 6: methylthioribulose 1-phosphate dehydratase (EC 4.2.1.109). Genes: mtnB (SAMN03080615_03477, A0A1H9KG98)
  5-(methylsulfanyl)-D-ribulose 1-phosphate = 5-methylsulfanyl-2,3-dioxopentyl phosphate + H2O [RHEA:15549]
Step 3 of 6: acireductone synthase (EC 3.1.3.77). Genes: mtnC (SAMN03080615_03476, A0A1H9KGQ9)
  5-methylsulfanyl-2,3-dioxopentyl phosphate + H2O = 1,2-dihydroxy-5-(methylsulfanyl)pent-1-en-3-one + phosphate [RHEA:21700]
Step 5 of 6: acireductone dioxygenase (Ni(2+)-requiring) (EC 1.13.11.53); acireductone dioxygenase (Fe(2+)-requiring) (EC 1.13.11.54). Genes: mtnD (SAMN03080615_03475, A0A1H9KG02)
  1,2-dihydroxy-5-(methylsulfanyl)pent-1-en-3-one + O2 = 3-(methylsulfanyl)propanoate + CO + formate + 2 H(+) [RHEA:14161]
  1,2-dihydroxy-5-(methylsulfanyl)pent-1-en-3-one + O2 = 4-methylsulfanyl-2-oxobutanoate + formate + 2 H(+) [RHEA:24504]
